A KEGG organism pathway
Organism: Minicystis rosea (Prokaryotes > Bacteria > Myxococcota > Minicystis)
Derived from the reference map by orthology, which does not show that the pathway is active here.

[Reactions]
Geraniol => Geranial. Geraniol + NADP+ <=> Geranial + NADPH + H+ (R03581, EC 1.1.1.183). Catalysed by alcohol/geraniol dehydrogenase (NADP+): A7982_00710.
3-Hydroxy-3-(4-methylpent-3-en-1-yl)glutaryl-CoA => 7-Methyl-3-oxo-6-octenoyl-CoA. 3-Hydroxy-3-(4-methylpent-3-en-1-yl)glutaryl-CoA <=> 7-Methyl-3-oxo-6-octenoyl-CoA + Acetate (R08090, EC 4.1.3.4). Catalysed by hydroxymethylglutaryl-CoA lyase: A7982_01092.
7-Methyl-3-oxo-6-octenoyl-CoA => 5-Methylhex-4-enoyl-CoA. 7-Methyl-3-oxo-6-octenoyl-CoA + CoA <=> 5-Methylhex-4-enoyl-CoA + Acetyl-CoA (R08091, EC 2.3.1.16). Catalysed by acetyl-CoA acyltransferase: A7982_10149, A7982_10506.
(2E)-5-Methylhexa-2,4-dienoyl-CoA => 3-Hydroxy-5-methylhex-4-enoyl-CoA. (2E)-5-Methylhexa-2,4-dienoyl-CoA + H2O <=> 3-Hydroxy-5-methylhex-4-enoyl-CoA (R08093, EC 4.2.1.17). Catalysed by 3-hydroxyacyl-CoA dehydrogenase / enoyl-CoA hydratase / 3-hydroxybutyryl-CoA epimerase: A7982_10148, A7982_03091.
3-Hydroxy-5-methylhex-4-enoyl-CoA => 5-Methyl-3-oxo-4-hexenoyl-CoA. 3-Hydroxy-5-methylhex-4-enoyl-CoA + NAD+ <=> 5-Methyl-3-oxo-4-hexenoyl-CoA + NADH + H+ (R08094, EC 1.1.1.35). Catalysed by 3-hydroxyacyl-CoA dehydrogenase / enoyl-CoA hydratase / 3-hydroxybutyryl-CoA epimerase: A7982_10148, A7982_03091.
5-Methyl-3-oxo-4-hexenoyl-CoA => 3-Methylcrotonyl-CoA. 5-Methyl-3-oxo-4-hexenoyl-CoA + CoA <=> 3-Methylcrotonyl-CoA + Acetyl-CoA (R08095, EC 2.3.1.16). Catalysed by acetyl-CoA acyltransferase: A7982_10149, A7982_10506.
cis-2-Methyl-5-isopropylhexa-2,5-dienoyl-CoA => 3-Hydroxy-2,6-dimethyl-5-methylene-heptanoyl-CoA. cis-2-Methyl-5-isopropylhexa-2,5-dienoyl-CoA + H2O <=> 3-Hydroxy-2,6-dimethyl-5-methylene-heptanoyl-CoA (R06411, EC 4.2.1.17). Catalysed by 3-hydroxyacyl-CoA dehydrogenase / enoyl-CoA hydratase / 3-hydroxybutyryl-CoA epimerase: A7982_10148, A7982_03091.
trans-2-Methyl-5-isopropylhexa-2,5-dienoyl-CoA => 3-Hydroxy-2,6-dimethyl-5-methylene-heptanoyl-CoA. trans-2-Methyl-5-isopropylhexa-2,5-dienoyl-CoA + H2O <=> 3-Hydroxy-2,6-dimethyl-5-methylene-heptanoyl-CoA (R06412, EC 4.2.1.17). Catalysed by 3-hydroxyacyl-CoA dehydrogenase / enoyl-CoA hydratase / 3-hydroxybutyryl-CoA epimerase: A7982_10148, A7982_03091.
Nerol => cis-Citral. Nerol + NADP+ <=> cis-Citral + NADPH + H+ (R08083, EC 1.1.1.183). Catalysed by alcohol/geraniol dehydrogenase (NADP+): A7982_00710.
Links (R)-(+)-Citronellal and Citronellate. (R)-(+)-Citronellal + NAD+ + H2O <=> Citronellate + NADH + H+ (R08087, EC 1.2.1.-). Catalysed by citronellol/citronellal dehydrogenase: A7982_13253, A7982_00234.
Citronellyl-CoA => Geranoyl-CoA. Citronellyl-CoA + Acceptor <=> Geranoyl-CoA + Reduced acceptor (R08089, EC 1.3.99.-). Catalysed by citronellyl-CoA dehydrogenase: A7982_11404.
Links (S)-(-)-Citronellal and Citronellate. (S)-(-)-Citronellal + NAD+ + H2O <=> Citronellate + NADH + H+ (R08096, EC 1.2.1.-). Catalysed by citronellol/citronellal dehydrogenase: A7982_13253, A7982_00234.
Links beta-Citronellol and (R)-(+)-Citronellal. beta-Citronellol + NAD+ <=> (R)-(+)-Citronellal + NADH + H+ (R10125, EC 1.1.1.-). Catalysed by citronellol/citronellal dehydrogenase: A7982_13253, A7982_00234.
Links (-)-Citronellol and (S)-(-)-Citronellal. (-)-Citronellol + NAD+ <=> (S)-(-)-Citronellal + NADH + H+ (R10126, EC 1.1.1.-). Catalysed by citronellol/citronellal dehydrogenase: A7982_13253, A7982_00234.

The pathway described above: Pinene, camphor and geraniol degradation - Minicystis rosea
KEGG pathway mrm00907
Class: Metabolism > Metabolism of terpenoids and polyketides
